Organism: Danaus chrysippus. Proteins placed by automatic annotation (unreviewed entries).

Member: glycogen(starch) synthase (EC 2.4.1.11). Genes: DCHRY22_LOCUS12204 (A0A8J2VV05)
  [(1->4)-alpha-D-glucosyl](n) + UDP-alpha-D-glucose = [(1->4)-alpha-D-glucosyl](n+1) + UDP + H(+) [RHEA:18549]
Member: UTP--glucose-1-phosphate uridylyltransferase (EC 2.7.7.9). Genes: DCHRY22_LOCUS8279 (A0A8J2QWH1)
  alpha-D-glucose 1-phosphate + UTP + H(+) = UDP-alpha-D-glucose + diphosphate [RHEA:19889]

Pathway: glycogen biosynthesis (glycan biosynthesis) in Danaus chrysippus.
